Organism: Aspergillus transmontanensis. Proteins placed by automatic annotation (unreviewed entries).

Member: molybdopterin-synthase adenylyltransferase (EC 2.7.7.80); molybdopterin synthase sulfurtransferase (EC 2.8.1.11). Genes: uba4 (BDV41DRAFT_193208, A0A5N6W3T8)
  [molybdopterin-synthase sulfur-carrier protein]-C-terminal Gly-Gly + ATP + H(+) = [molybdopterin-synthase sulfur-carrier protein]-C-terminal Gly-Gly-AMP + diphosphate [RHEA:43616]
  [molybdopterin-synthase sulfur-carrier protein]-C-terminal Gly-Gly-AMP + S-sulfanyl-L-cysteinyl-[cysteine desulfurase] + AH2 = [molybdopterin-synthase sulfur-carrier protein]-C-terminal-Gly-aminoethanethioate + L-cysteinyl-[cysteine desulfurase] + A + AMP + 2 H(+) [RHEA:48612]
Member: tRNA carboxymethyluridine synthase (EC 2.3.1.311). Genes: BDV41DRAFT_451490 (A0A5N6WF38)
  uridine(34) in tRNA + acetyl-CoA + S-adenosyl-L-methionine + H2O = 5-(carboxymethyl)uridine(34) in tRNA + 5'-deoxyadenosine + L-methionine + CoA + 2 H(+) [RHEA:61020]
Other members. Genes: BDV41DRAFT_583157 (A0A5N6VDN2), BDV41DRAFT_583165 (A0A5N6VDT8), BDV41DRAFT_109590 (A0A5N6VEP6), URM1 (BDV41DRAFT_113673, A0A5N6VH80), BDV41DRAFT_578709 (A0A5N6VT83), NCS2 (BDV41DRAFT_579262, A0A5N6VUM7), BDV41DRAFT_577135 (A0A5N6VXF5)

Pathway: 5-methoxycarbonylmethyl-2-thiouridine-tRNA biosynthesis (trna modification) in Aspergillus transmontanensis.
